# Lysosome - Flavobacterium collinsii
KEGG pathway fcs04142
Organism: Flavobacterium collinsii (Prokaryotes > Bacteria > Bacteroidota > Flavobacterium)
Genes are placed on KEGG's reference pathway by orthology. The organism may not use every step.
Class: Cellular Processes > Transport and catabolism

Lysosomes are membrane-delimited organelles in animal cells serving as the cell's main digestive compartment to which all sorts of macromolecules are delivered for degradation. They contain more than 40 hydrolases in an acidic environment (pH of about 5). After synthesis in the ER, lysosomal enzymes are decorated with mannose-6-phosphate residues, which are recognized by mannose-6-phosphate receptors in the trans-Golgi network. They are packaged into clathrin-coated vesicles and are transported to late endosomes. Substances for digestion are acquired by the lysosomes via a series of processes including endocytosis, phagocytosis, and autophagy.

Genes:
* TRV642_2368: Formylglycine-generating enzyme [K13444; EC 1.8.3.7]
* TRV642_4174: Potassium channel HX13_20290 [K24915]
* TRV642_1597: glycoside hydrolase, family GH30 precursor [K01201; EC 3.2.1.45]
* TRV642_1601: glycoside hydrolase, family GH30 lipoprotein precursor [K01201; EC 3.2.1.45]
* TRV642_3716: glycoside hydrolase, family GH2 precursor. Probable beta-glucuronidase [K01195; EC 3.2.1.31]
* TRV642_0675: Beta-hexosaminidase [K12373; EC 3.2.1.52]
* TRV642_3575: Beta-hexosaminidase [K12373; EC 3.2.1.52]
* TRV642_4204: glycoside hydrolase, family GH20 precursor. Beta-N-acetylhexosaminidase (chitobiase) [K12373; EC 3.2.1.52]
* TRV642_1934: glycoside hydrolase family GH2 precursor [K01192; EC 3.2.1.25]
* TRV642_1939: peptidase family T2 containing a TAT signal peptide [K01444; EC 3.5.1.26]
